Pathway: Other glycan degradation - Fusarium vanettenii
KEGG pathway nhe00511
Organism: Fusarium vanettenii (Eukaryotes > Fungi > Ascomycetes > Sordariomycetes)
Projected from a reference pathway through KEGG orthologs, so not all of it need apply to this organism.
Class: Metabolism > Glycan biosynthesis and metabolism

Genes
* NECHADRAFT_105798: hypothetical protein [K12373; EC 3.2.1.52]
* NECHADRAFT_106593: hypothetical protein [K01190; EC 3.2.1.23]
* NECHADRAFT_122390: hypothetical protein [K01192; EC 3.2.1.25]
* NECHADRAFT_122680: hypothetical protein [K15923; EC 3.2.1.51]
* NECHADRAFT_123301: hypothetical protein [K01190; EC 3.2.1.23]
* NECHADRAFT_123325: glycoside hydrolase family 38 [K01191; EC 3.2.1.24]
* NECHADRAFT_34757: hypothetical protein [K01444; EC 3.5.1.26]
* NECHADRAFT_50509: hypothetical protein [K12373; EC 3.2.1.52]
* NECHADRAFT_54019: hypothetical protein [K01190; EC 3.2.1.23]
* NECHADRAFT_55898: hypothetical protein [K01186; EC 3.2.1.18]
* NECHADRAFT_56051: hypothetical protein [K01192; EC 3.2.1.25]
* NECHADRAFT_56078: hypothetical protein [K01190; EC 3.2.1.23]
* NECHADRAFT_56740: hypothetical protein [K12373; EC 3.2.1.52]
* NECHADRAFT_82876: hypothetical protein [K01190; EC 3.2.1.23]
* NECHADRAFT_89921: glycoside hydrolase family 20 [K12373; EC 3.2.1.52]
* NECHADRAFT_90428: hypothetical protein [K01192; EC 3.2.1.25]

Related pathways
* N-Glycan biosynthesis; Glycosphingolipid biosynthesis - ganglio series
